# O-Antigen nucleotide sugar biosynthesis - Typha angustifolia (narrow-leaf cattail)
KEGG pathway tang00541
Organism: Typha angustifolia (narrow-leaf cattail) (Eukaryotes > Plants > Monocots > Cattail family)
Genes are placed on KEGG's reference pathway by orthology. The organism may not use every step.
Only part of this genome's gene assignments is listed here.
Class: Metabolism > Glycan biosynthesis and metabolism

UDP-L-Rha biosynthesis, UDP-Glc => UDP-L-Rha (module M01021, complete in this genome):
(1) UDP-glucose => UDP-4-dehydro-6-deoxy-D-glucose. UDP-glucose <=> UDP-4-dehydro-6-deoxy-D-glucose + H2O (R00293, EC 4.2.1.76). Catalysed by UDP-glucose 4,6-dehydratase: 140764275.
(2) UDP-4-dehydro-6-deoxy-D-glucose <=> UDP-4-keto-rhamnose (R08704, EC 1.1.1.-, 5.1.3.-). Catalysed by 3,5-epimerase/4-reductase: 140763309.
(3) UDP-4-keto-rhamnose => UDP-L-rhamnose. UDP-4-keto-rhamnose + NADPH + H+ <=> UDP-L-rhamnose + NADP+ (R08705, EC 1.1.1.-). Catalysed by 3,5-epimerase/4-reductase: 140763309.

GDP-L-Fuc biosynthesis, GDP-Man => GDP-L-Fuc (module M01016, complete in this genome):
(1) GDP-mannose => GDP-4-dehydro-6-deoxy-D-mannose. GDP-mannose <=> GDP-4-dehydro-6-deoxy-D-mannose + H2O (R00888, EC 4.2.1.47). Catalysed by GDPmannose 4,6-dehydratase: 140771375.
(2) GDP-4-dehydro-6-deoxy-D-mannose => GDP-L-fucose. GDP-L-fucose + NADP+ <=> GDP-4-dehydro-6-deoxy-D-mannose + NADPH + H+ (R05692, EC 1.1.1.271). Catalysed by GDP-L-fucose synthase: 140772542.

CMP-KDO biosynthesis, ribulose-5P => CMP-KDO (module M00063, partly present):
(1) D-Ribulose 5-phosphate <=> D-Arabinose 5-phosphate. D-Arabinose 5-phosphate <=> D-Ribulose 5-phosphate (R01530, EC 5.3.1.13). Catalysed by arabinose-5-phosphate isomerase: 140778150.
(2) D-Arabinose 5-phosphate => 3-Deoxy-D-manno-octulosonate 8-phosphate. 3-Deoxy-D-manno-octulosonate 8-phosphate + Orthophosphate <=> Phosphoenolpyruvate + D-Arabinose 5-phosphate + H2O (R03254, EC 2.5.1.55). Catalysed by 2-dehydro-3-deoxyphosphooctonate aldolase (KDO 8-P synthase): 140758492.
(3) 3-Deoxy-D-manno-octulosonate 8-phosphate => 3-Deoxy-D-manno-octulosonate. Reaction R03350.
(4) 3-Deoxy-D-manno-octulosonate => CMP-3-deoxy-D-manno-octulosonate. CTP + 3-Deoxy-D-manno-octulosonate <=> Diphosphate + CMP-3-deoxy-D-manno-octulosonate (R03351, EC 2.7.7.38). Catalysed by 3-deoxy-manno-octulosonate cytidylyltransferase (CMP-KDO synthetase): 140758207.

Further reactions:
* D-Glucose 1-phosphate <=> UDP-glucose. UTP + D-Glucose 1-phosphate <=> Diphosphate + UDP-glucose (R00289, EC 2.7.7.64, 2.7.7.9). Catalysed by UTP--glucose-1-phosphate uridylyltransferase: 140774115; UDP-sugar pyrophosphorylase: 140778827; UTP---glucose-1-phosphate uridylyltransferase: 140761175.
* N-Acetyl-alpha-D-glucosamine 1-phosphate => UDP-N-acetyl-alpha-D-glucosamine. UTP + N-Acetyl-alpha-D-glucosamine 1-phosphate <=> Diphosphate + UDP-N-acetyl-alpha-D-glucosamine (R00416, EC 2.7.7.23). Catalysed by UDP-N-acetylglucosamine/UDP-N-acetylgalactosamine diphosphorylase: 140767318.

Modules complete in this genome:
* GDP-L-Fuc biosynthesis, GDP-Man => GDP-L-Fuc (M01016)
* UDP-L-Rha biosynthesis, UDP-Glc => UDP-L-Rha (M01021)
